MapMan bin: Protein biosynthesis > ribosome biogenesis > small ribosomal subunit (SSU) > SSU proteome > component uS12
Species: Oryza sativa Japonica Group
Database: MapMan bin assignment (MapMan store resource 541)
Identifier: 17.1.3.1.17
Parent bin: Protein biosynthesis > ribosome biogenesis > small ribosomal subunit (SSU) > SSU proteome

Genes assigned to this bin (3):
- LOC4334580 (40S ribosomal protein S23)
- LOC_Os01g61814
- LOC_Os10g20990
